Organism: Methylocystis hirsuta. Proteins placed by automatic annotation (unreviewed entries).

Sub-pathway: S-methyl-5-thio-alpha-D-ribose 1-phosphate from S-methyl-5'-thioadenosine (phosphorylase route)
Step 1 of 1: S-methyl-5'-thioadenosine phosphorylase (EC 2.4.2.28). Genes: mtnP (D1O30_08170, A0A3M9XRP5)
  S-methyl-5'-thioadenosine + phosphate = 5-(methylsulfanyl)-alpha-D-ribose 1-phosphate + adenine [RHEA:11852]

Sub-pathway: L-methionine from S-methyl-5-thio-alpha-D-ribose 1-phosphate
Step 1 of 6: S-methyl-5-thioribose-1-phosphate isomerase (EC 5.3.1.23). Genes: mtnA (D1O30_13550, A0A3M9XQZ3)
  5-(methylsulfanyl)-alpha-D-ribose 1-phosphate = 5-(methylsulfanyl)-D-ribulose 1-phosphate [RHEA:19989]
  5-deoxy-alpha-D-ribose 1-phosphate = 5-deoxy-D-ribulose 1-phosphate [RHEA:61296]
Step 3 of 6: acireductone synthase (EC 3.1.3.77). Genes: mtnC (D1O30_03970, A0A3M9XLE4)
  5-methylsulfanyl-2,3-dioxopentyl phosphate + H2O = 1,2-dihydroxy-5-(methylsulfanyl)pent-1-en-3-one + phosphate [RHEA:21700]

Pathway: L-methionine biosynthesis via salvage pathway (amino-acid biosynthesis) in Methylocystis hirsuta.
